Organism: Zea mays NC350
Source: MaizeGDB_E2P2_NC350 E2P2 pathway table (computationally predicted pathway/genome database)

Reaction steps:
1. sn-glycerol 3-phosphate + an oleoyl-[acp] => a soluble [acyl-carrier protein] + 1-oleoyl-sn-glycerol 3-phosphate (EC 2.3.1.15)
   enzyme: glycerol-3-phosphate 1-O-acyltransferase, encoded by Zm00036ab005540, Zm00036ab025140, Zm00036ab049740, Zm00036ab058150, Zm00036ab065470, Zm00036ab118950, Zm00036ab131170, Zm00036ab140830, Zm00036ab151430, Zm00036ab163400, Zm00036ab178700, Zm00036ab230420, Zm00036ab298720, Zm00036ab333290, Zm00036ab358220, Zm00036ab362270, Zm00036ab370090, Zm00036ab407060
2. 1-oleoyl-sn-glycerol 3-phosphate + a palmitoyl-[acp] => a soluble [acyl-carrier protein] + 1-18:1-2-16:0-phosphatidate (EC 2.3.1.51)
   enzyme: 1-acylglycerol-3-phosphate O-acyltransferase, encoded by Zm00036ab106090, Zm00036ab118140, Zm00036ab155360, Zm00036ab170930, Zm00036ab226350, Zm00036ab301070
3. CTP + 1-18:1-2-16:0-phosphatidate + H+ => CDP-1-18:1(9Z)-2-16:0-glycerol + diphosphate (EC 2.7.7.41)
   enzyme: phosphatidate cytidylyltransferase, encoded by Zm00036ab101010, Zm00036ab102970, Zm00036ab156500, Zm00036ab207120, Zm00036ab214280, Zm00036ab236540, Zm00036ab381720, Zm00036ab381730
4. CDP-1-18:1(9Z)-2-16:0-glycerol + sn-glycerol 3-phosphate => CMP + H+ + phosphatidylglycerolphosphate (1-oleoyl, 2-palmitoyl) (EC 2.7.8.5)
   enzyme: CDP-diacylglycerol--glycerol-3-phosphate 1-phosphatidyltransferase, encoded by Zm00036ab154940

Genes (33): Zm00036ab005540, Zm00036ab025140, Zm00036ab049740, Zm00036ab058150, Zm00036ab065470, Zm00036ab118950, Zm00036ab131170, Zm00036ab140830, Zm00036ab151430, Zm00036ab163400, Zm00036ab178700, Zm00036ab230420, Zm00036ab298720, Zm00036ab333290, Zm00036ab358220, Zm00036ab362270, Zm00036ab370090, Zm00036ab407060, Zm00036ab106090, Zm00036ab118140, Zm00036ab155360, Zm00036ab170930, Zm00036ab226350, Zm00036ab301070, Zm00036ab101010, Zm00036ab102970, Zm00036ab156500, Zm00036ab207120, Zm00036ab214280, Zm00036ab236540, Zm00036ab381720, Zm00036ab381730, Zm00036ab154940

The pathway described above is: CDP-diacylglycerol biosynthesis IV

Identifier: PWYQT-4482
Synonyms: CDP-diacylglycerol biosynthesis (plastidic)
Pathway class: Pathways
Evidence in the reference record: author statement
References: PMID 22303259
